Protoporphyrin-IX biosynthesis in Neptunicella marina

Class: Porphyrin-containing compound metabolism. Proteins placed by automatic annotation (unreviewed entries).

Sub-pathway: 5-aminolevulinate from L-glutamyl-tRNA(Glu)
Step 1 of 2: glutamyl-tRNA reductase (EC 1.2.1.70). Genes: hemA (H8B19_00600, A0A8J6LV62)
  (S)-4-amino-5-oxopentanoate + tRNA(Glu) + NADP(+) = L-glutamyl-tRNA(Glu) + NADPH + H(+) [RHEA:12344]
Step 2 of 2: glutamate-1-semialdehyde 2,1-aminomutase (EC 5.4.3.8). Genes: hemL (H8B19_04670, A0A8J6M379)
  (S)-4-amino-5-oxopentanoate = 5-aminolevulinate [RHEA:14265]

Sub-pathway: coproporphyrinogen-III from 5-aminolevulinate
Step 1 of 4: porphobilinogen synthase (EC 4.2.1.24). Genes: hemB (H8B19_11840, A0A8J6ISC2)
  2 5-aminolevulinate = porphobilinogen + 2 H2O + H(+) [RHEA:24064]
Step 2 of 4: hydroxymethylbilane synthase (EC 2.5.1.61). Genes: hemC (H8B19_11410, A0A8J6ITN4)
  4 porphobilinogen + H2O = hydroxymethylbilane + 4 NH4(+) [RHEA:13185]
Step 4 of 4: uroporphyrinogen decarboxylase (EC 4.1.1.37). Genes: hemE (H8B19_08070, A0A8J6LZ35)
  uroporphyrinogen III + 4 H(+) = coproporphyrinogen III + 4 CO2 [RHEA:19865]

Sub-pathway: protoporphyrinogen-IX from coproporphyrinogen-III (AdoMet route)
Step 1 of 1: coproporphyrinogen dehydrogenase (EC 1.3.98.3). Genes: hemN (H8B19_01355, A0A8J6IRK7)
  coproporphyrinogen III + 2 S-adenosyl-L-methionine = protoporphyrinogen IX + 2 5'-deoxyadenosine + 2 L-methionine + 2 CO2 [RHEA:15425]

Sub-pathway: protoporphyrinogen-IX from coproporphyrinogen-III (O2 route)
Step 1 of 1: coproporphyrinogen oxidase (EC 1.3.3.3). Genes: hemF (H8B19_12020, A0A8J6ITW9)
  coproporphyrinogen III + O2 + 2 H(+) = protoporphyrinogen IX + 2 CO2 + 2 H2O [RHEA:18257]

Sub-pathway: protoporphyrin-IX from protoporphyrinogen-IX
Step 1 of 1. Genes: H8B19_04685 (A0A8J6LWD2)
  protoporphyrinogen IX + 3 A = protoporphyrin IX + 3 AH2 [RHEA:62000]
